A KEGG organism pathway
Organism: Campylobacter hyointestinalis (Prokaryotes > Bacteria > Campylobacterota > Campylobacter)
Genes are placed on KEGG's reference pathway by orthology. The organism may not use every step.

## Reaction sequence 1 (genes listed for only part of it)
Step 1: L-Aspartate => Iminoaspartate. Reaction R00481 or R07410 or R07407. No gene is listed for this step.
Step 2: Iminoaspartate => Quinolinate. Quinolinate + 2 H2O + Orthophosphate <=> Iminoaspartate + Glycerone phosphate (R04292, EC 2.5.1.72). Catalysed by quinolinate synthase: nadA (CHH_0756).
Step 3: Quinolinate => Nicotinate D-ribonucleotide. Nicotinate D-ribonucleotide + Diphosphate + CO2 <=> Quinolinate + 5-Phospho-alpha-D-ribose 1-diphosphate (R03348, EC 2.4.2.19). Catalysed by nicotinate-nucleotide pyrophosphorylase (carboxylating): nadC (CHH_0755).
Step 4: Nicotinate D-ribonucleotide <=> Deamino-NAD+. ATP + Nicotinate D-ribonucleotide <=> Diphosphate + Deamino-NAD+ (R03005, EC 2.7.7.18). Catalysed by nicotinate-nucleotide adenylyltransferase: nadD_rsfS (CHH_0329).
Step 5: Deamino-NAD+ => NAD+. ATP + Deamino-NAD+ + Ammonia <=> AMP + Diphosphate + NAD+ (R00189, EC 6.3.1.5). Catalysed by NAD+ synthase: nadE (CHH_0678).

## Further reactions
  Succinate semialdehyde => Succinate. Succinate semialdehyde + NAD+ + H2O <=> Succinate + NADH + H+ (R00713, EC 1.2.1.16). Catalysed by succinate-semialdehyde dehydrogenase / glutarate-semialdehyde dehydrogenase: gabD (CHH_0795).
  Succinate semialdehyde => Succinate. Succinate semialdehyde + NADP+ + H2O <=> Succinate + NADPH + H+ (R00714, EC 1.2.1.16, 1.2.1.79). Catalysed by succinate-semialdehyde dehydrogenase / glutarate-semialdehyde dehydrogenase: gabD.
  Nicotinate D-ribonucleotide <=> Nicotinate. Nicotinate D-ribonucleotide + Diphosphate + ADP + Orthophosphate <=> Nicotinate + 5-Phospho-alpha-D-ribose 1-diphosphate + ATP + H2O + H+ (R01724, EC 6.3.4.21). Catalysed by nicotinate phosphoribosyltransferase: pncBI (CHH_0907).
  Nicotinate D-ribonucleotide => Nicotinate D-ribonucleoside. Nicotinate D-ribonucleotide + H2O <=> Nicotinate D-ribonucleoside + Orthophosphate (R03346, EC 3.1.3.5). Catalysed by 5'/3'-nucleotidase: surE (CHH_1484).
  Nicotinamide D-ribonucleotide <=> NAD+. ATP + Nicotinamide D-ribonucleotide <=> Diphosphate + NAD+ (R00137, EC 2.7.7.18). Catalysed by nicotinate-nucleotide adenylyltransferase: nadD_rsfS.
  NAD+ => NADP+. ATP + NAD+ <=> ADP + NADP+ (R00104, EC 2.7.1.23). Catalysed by NAD+ kinase: ppnK (CHH_0569).
  Nicotinamide D-ribonucleotide <=> Nicotinamide. Nicotinamide D-ribonucleotide + Diphosphate <=> Nicotinamide + 5-Phospho-alpha-D-ribose 1-diphosphate (R01271, EC 2.4.2.12). Catalysed by nicotinamide phosphoribosyltransferase: nadV (CHH_0066).
  Nicotinamide D-ribonucleotide => Nicotinate D-ribonucleotide. Nicotinamide D-ribonucleotide + H2O <=> Nicotinate D-ribonucleotide + Ammonia (R02322, EC 3.5.1.42). Catalysed by nicotinamide-nucleotide amidase: cinA (CHH_0541).
  Nicotinamide D-ribonucleotide => Nicotinamide-beta-riboside. Nicotinamide D-ribonucleotide + H2O <=> Nicotinamide-beta-riboside + Orthophosphate (R02323, EC 3.1.3.5). Catalysed by 5'/3'-nucleotidase: surE.

Name of this pathway: Nicotinate and nicotinamide metabolism - Campylobacter hyointestinalis
KEGG pathway chyo00760
Class: Metabolism > Metabolism of cofactors and vitamins
